# Amino acid metabolism > degradation > branched-chain amino acid > isoleucine

Organism: Quercus lobata
Source: MapMan bin assignment (PLAZA 5.0)

Amino acid metabolism > degradation > branched-chain amino acid > isoleucine > 3-hydroxypropionate dehydrogenase (1):
- QL05p062602

Identifier: 4.2.7.7
Parent bin: Amino acid metabolism > degradation > branched-chain amino acid
Child terms with annotated genes: Amino acid metabolism > degradation > branched-chain amino acid > isoleucine > 3-hydroxypropionate dehydrogenase (1)
